# Streptomycin biosynthesis - Gilvimarinus sp. DA14
KEGG pathway gil00521
Organism: Gilvimarinus sp. DA14 (Prokaryotes > Bacteria > other Gammaproteobacteria > Gilvimarinus)
Projected from a reference pathway through KEGG orthologs, so not all of it need apply to this organism.
Class: Metabolism > Biosynthesis of other secondary metabolites

Streptomycin is an aminocyclitol-aminoglycoside antibiotic produced by Streptomyces griseus. Streptomycin consists of aminocyclitol (streptidine), 6-deoxyhexose (streptose), and N-methyl-L-glucosamine moieties, which are formed by independent biosynthetic pathways. All of the moieties are derived from D-glucose. The streptidine moiety is synthesized via myo-inositol, which is then oxidized at C-1 and transaminated to give scyllo-inosamine. After phosphorylation, the compound is transamidinated by arginine. The same procedure is repeated at the C-3 position. The streptose moiety is made from D-glucose via a dTDP-glucose pathway. The exact biosynthetic route for the N-methyl-L-glucosamine moiety is unknown, though the biosynthetic gene cluster have been proposed.

dTDP-L-Rha biosynthesis, Glc-1P => dTDP-L-Rha (module M00793, complete in this genome):
Step 1: D-Glucose 1-phosphate => dTDP-glucose. dTTP + D-Glucose 1-phosphate <=> Diphosphate + dTDP-glucose (R02328, EC 2.7.7.24). Catalysed by glucose-1-phosphate thymidylyltransferase: rfbA (NHM04_15445).
Step 2: dTDP-glucose => dTDP-4-oxo-6-deoxy-D-glucose. dTDP-glucose <=> dTDP-4-oxo-6-deoxy-D-glucose + H2O (R06513, EC 4.2.1.46). Catalysed by dTDP-glucose 4,6-dehydratase: rfbB (NHM04_15450).
Step 3: dTDP-4-oxo-6-deoxy-D-glucose <=> dTDP-4-dehydro-beta-L-rhamnose (R06514, EC 5.1.3.13). Catalysed by dTDP-4-dehydrorhamnose 3,5-epimerase: rfbC (NHM04_15440).
Step 4: dTDP-4-dehydro-beta-L-rhamnose => dTDP-L-rhamnose. dTDP-L-rhamnose + NADP+ <=> dTDP-4-dehydro-beta-L-rhamnose + NADPH + H+ (R02777, EC 1.1.1.133). Catalysed by dTDP-4-dehydrorhamnose reductase: NHM04_14025, rfbD (NHM04_15435).

Further reactions:
D-Glucose 1-phosphate <=> D-Glucose 6-phosphate (R08639, EC 5.4.2.2). Catalysed by phosphomannomutase / phosphoglucomutase: NHM04_12160.
1D-myo-Inositol 3-phosphate => myo-Inositol. 1D-myo-Inositol 3-phosphate + H2O <=> myo-Inositol + Orthophosphate (R01187, EC 3.1.3.25). Catalysed by myo-inositol-1(or 4)-monophosphatase: NHM04_03485.
D-Glucose => D-Glucose 6-phosphate. ATP + D-Glucose <=> ADP + D-Glucose 6-phosphate (R00299, EC 2.7.1.2). Catalysed by glucokinase: glk (NHM04_16805).

Compounds on the reference map, across all species:
D-Glucose; D-Glucose 6-phosphate; D-Glucose 1-phosphate; myo-Inositol; Streptomycin; dTDP-4-dehydro-beta-L-rhamnose; 2,4,6/3,5-Pentahydroxycyclohexanone; dTDP-glucose; Streptidine 6-phosphate; Streptomycin 6-phosphate; 1-Amino-1-deoxy-scyllo-inositol; Dihydrostreptomycin 6-phosphate; 1-Amino-1-deoxy-scyllo-inositol 4-phosphate; 1-Guanidino-1-deoxy-scyllo-inositol 4-phosphate; 1D-1-Guanidino-3-amino-1,3-dideoxy-scyllo-inositol; dTDP-L-rhamnose; dTDP-L-dihydrostreptose; 1D-myo-Inositol 3-phosphate; 1-Guanidino-1-deoxy-scyllo-inositol; 1D-1-Guanidino-1-deoxy-3-dehydro-scyllo-inositol; O-(1->4)-alpha-L-Dihydrostreptosyl-streptidine 6-phosphate; NDP-N-methyl-L-glucosamine; N1-Amidinostreptamine 6-phosphate; dTDP-4-oxo-6-deoxy-D-glucose

Modules complete in this genome:
dTDP-L-Rha biosynthesis, Glc-1P => dTDP-L-Rha (M00793)

Drugs:
Streptomycin (INN)

Related pathways:
Polyketide sugar unit biosynthesis
